itgb4
Organism: Danio rerio

Ligands in cell-cell communication lists:
ecm1b: listed by ConnectomeDB2025; inferred from the human pair; PMID 29059156
igf1: listed by ConnectomeDB2025; inferred from the human pair; PMID 22351760
igf2a: listed by ConnectomeDB2025; inferred from the human pair; PMID 28873464
lama1: listed by ConnectomeDB2025; inferred from the human pair; PMID 7699012, 7721947
lama2: listed by ConnectomeDB2025; inferred from the human pair; PMID 7721947
lama3: listed by ConnectomeDB2025; inferred from the human pair; PMID 16413178, 16571677
lama5: listed by ConnectomeDB2025; inferred from the human pair; PMID 16413178
lamb1a: listed by ConnectomeDB2025; inferred from the human pair; PMID 16413178, 7699012, 7721947
lamb2: listed by ConnectomeDB2025; inferred from the human pair; PMID 16413178, 7721947
lamb3: listed by ConnectomeDB2025; inferred from the human pair; PMID 16413178
lamc1 (Laminin subunit gamma-1): listed by ConnectomeDB2025; inferred from the human pair; PMID 7699012
lamc2: listed by ConnectomeDB2025; inferred from the human pair; PMID 16413178
nrg1: listed by ConnectomeDB2025; inferred from the human pair; PMID 20682778
si:dkey-87k14.1: listed by ConnectomeDB2025; inferred from the human pair; PMID 38587072